Organism: Gemmatirosa kalamazoonensis. Proteins placed by automatic annotation (unreviewed entries).

Sub-pathway: L-serine from 3-phospho-D-glycerate
Step 1 of 3: phosphoglycerate dehydrogenase (EC 1.1.1.95); 2-oxoglutarate reductase (EC 1.1.1.399). Genes: J421_1681 (W0RIK5)
  (2R)-3-phosphoglycerate + NAD(+) = 3-phosphooxypyruvate + NADH + H(+) [RHEA:12641]
  (R)-2-hydroxyglutarate + NAD(+) = 2-oxoglutarate + NADH + H(+) [RHEA:49612]

Pathway: L-serine biosynthesis (amino-acid biosynthesis) in Gemmatirosa kalamazoonensis.
